Organism: Elaeis guineensis
Source: MapMan bin assignment (PLAZA 5.0)

Pullulanase (1):
p5.00_sc00140_p0050

MapMan bin: Carbohydrate metabolism > starch metabolism > degradation > hydrolysis and phosphorolysis > starch-debranching activities
Identifier: 3.2.3.3.2
Parent bin: Carbohydrate metabolism > starch metabolism > degradation > hydrolysis and phosphorolysis
Child terms with annotated genes: Carbohydrate metabolism > starch metabolism > degradation > hydrolysis and phosphorolysis > starch-debranching activities > pullulanase (PU1) (1)
